L-nicotianamine biosynthesis

Organism: Zea mays Tzi8
Source: MaizeGDB_E2P2_Tzi8 E2P2 pathway table (computationally predicted pathway/genome database)

Reaction steps:
1. S-adenosyl-L-methionine => 3 H+ + L-nicotianamine + 3 S-methyl-5'-thioadenosine (EC 2.5.1.43; 2.5.1.43-RXN)
   enzyme: nicotianamine synthase, encoded by Zm00042ab015210, Zm00042ab015230, Zm00042ab054310, Zm00042ab227790, Zm00042ab346300, Zm00042ab414110, Zm00042ab414140, Zm00042ab414220, Zm00042ab414250, Zm00042ab414300, Zm00042ab467010

Genes (11): Zm00042ab015210, Zm00042ab015230, Zm00042ab054310, Zm00042ab227790, Zm00042ab346300, Zm00042ab414110, Zm00042ab414140, Zm00042ab414220, Zm00042ab414250, Zm00042ab414300, Zm00042ab467010

Identifier: PWY-5957
Synonyms: NA biosynthesis
Pathway class: Secondary Metabolite Biosynthesis
Evidence in the reference record: experimental
References: PMID 14690510

Summary (from the reference record of this pathway):
L-nicotianamine (NA) is ubiquitous throughout the plant kingdom acting as general chelator and is implicated in the maintenance of Fe homeostasis. Several studies have shown that L-nicotianamine is involved in long distance transport of metal ions and is directly associated with the regulation of metal transfer within cells [PMID 12782722]. L-nicotianamine is present in all plant organs but is never secreted out. Thus, NA has a physiological role in iron-trafficking internally [PMID 10069850]. Studies with transgenic Nicotiana tabacum plants have shown that L-nicotianamine affects flower morphogenesis at very low concentrations, normal flower development requires higher NA concentrations. L-nicotianamine and iron are required for normal flower development [PMID 12782722].
